L-valine degradation in Streptomyces himastatinicus ATCC 53653

Class: Amino-acid degradation. Proteins placed by automatic annotation (unreviewed entries).

Member: valine dehydrogenase (NAD(+)) (EC 1.4.1.23). Genes: SSOG_04118 (D9WUG9)
  L-valine + NAD(+) + H2O = 3-methyl-2-oxobutanoate + NH4(+) + NADH + H(+) [RHEA:30763]
